Organism: Azonexus hydrophilus. Proteins placed by automatic annotation (unreviewed entries).

Sub-pathway: isocitrate from oxaloacetate
Step 1 of 2: citrate synthase (unknown stereospecificity) (EC 2.3.3.16); citrate (Si)-synthase (EC 2.3.3.1). Genes: BJN45_15050 (A0A1R1I1H1)
  oxaloacetate + acetyl-CoA + H2O = citrate + CoA + H(+) [RHEA:16845]
Step 2 of 2: aconitate hydratase (EC 4.2.1.3); 2-methylisocitrate dehydratase (EC 4.2.1.99). Genes: BJN45_14375 (A0A1R1I1E9)
  citrate = D-threo-isocitrate [RHEA:10336]
  (2S,3R)-3-hydroxybutane-1,2,3-tricarboxylate = 2-methyl-cis-aconitate + H2O [RHEA:17941]

Sub-pathway: succinate from succinyl-CoA (ligase route)
Step 1 of 1: succinate--CoA ligase (ADP-forming) (EC 6.2.1.5); succinate--CoA ligase (GDP-forming) (EC 6.2.1.4). Genes: sucD (BJN45_03825, A0A1R1ID92), sucC (BJN45_03820, A0A1R1IDK9)
  succinate + ATP + CoA = succinyl-CoA + ADP + phosphate [RHEA:17661]
  GTP + succinate + CoA = succinyl-CoA + GDP + phosphate [RHEA:22120]

Sub-pathway: fumarate from succinate (eukaryal route)
Step 1 of 1: succinate dehydrogenase (EC 1.3.5.1). Genes: BJN45_15035 (A0A1R1I1Q9)
  a quinone + succinate = fumarate + a quinol [RHEA:40523]

Sub-pathway: (S)-malate from fumarate
Step 1 of 1: fumarate hydratase (EC 4.2.1.2). Genes: fumC (BJN45_15795, A0A1R1I054)
  (S)-malate = fumarate + H2O [RHEA:12460]

Not placed at a step:
Other members. Genes: BJN45_15030 (A0A1R1I1F9)

Pathway: tricarboxylic acid cycle (carbohydrate metabolism) in Azonexus hydrophilus.
